Pathway: Porphyrin metabolism - Tachysurus vachellii
KEGG pathway tvc00860
Organism: Tachysurus vachellii (Eukaryotes > Animals > Fishes > Siluriformes)
The steps and any description are KEGG's general ones. This genome's genes are matched to them by orthology.
Class: Metabolism > Metabolism of cofactors and vitamins

Heme biosynthesis, animals and fungi, glycine => heme (module M00868, complete in this genome)
Step 1: Glycine => 5-Aminolevulinate. Succinyl-CoA + Glycine <=> 5-Aminolevulinate + CoA + CO2 (R00830, EC 2.3.1.37). Catalysed by 5-aminolevulinate synthase: alas1 (132837900), alas2 (132854106).
Step 2: 5-Aminolevulinate => Porphobilinogen. 2 5-Aminolevulinate <=> Porphobilinogen + 2 H2O (R00036, EC 4.2.1.24). Catalysed by porphobilinogen synthase: alad (132840842).
Step 3: Porphobilinogen => Hydroxymethylbilane. 4 Porphobilinogen + H2O <=> Hydroxymethylbilane + 4 Ammonia (R00084, EC 2.5.1.61). Catalysed by hydroxymethylbilane synthase: hmbsa (132840674), 132860244.
Step 4: Hydroxymethylbilane => Uroporphyrinogen III. Hydroxymethylbilane <=> Uroporphyrinogen III + H2O (R03165, EC 4.2.1.75). Catalysed by uroporphyrinogen-III synthase: uros (132861992).
Step 5: Uroporphyrinogen III => Coproporphyrinogen III. Uroporphyrinogen III <=> Coproporphyrinogen III + 4 CO2 (R03197, EC 4.1.1.37). Catalysed by uroporphyrinogen decarboxylase: urod (132848155).
Step 6: Coproporphyrinogen III => Protoporphyrinogen IX. Coproporphyrinogen III + Oxygen <=> Protoporphyrinogen IX + 2 CO2 + 2 H2O (R03220, EC 1.3.3.3). Catalysed by coproporphyrinogen III oxidase: cpox (132853265).
Step 7: Protoporphyrinogen IX => Protoporphyrin. Protoporphyrinogen IX + 3 Oxygen <=> Protoporphyrin + 3 Hydrogen peroxide (R03222, EC 1.3.3.4). Catalysed by protoporphyrinogen/coproporphyrinogen III oxidase: ppox (132840593).
Step 8: Protoporphyrin => Heme. Protoporphyrin + Fe2+ <=> Heme + 2 H+ (R00310, EC 4.98.1.1). Catalysed by protoporphyrin/coproporphyrin ferrochelatase: fech (132860108).

Heme biosynthesis, bacteria, glutamyl-tRNA => coproporphyrin III => heme (module M00926, partly present)
Step 1: L-Glutamyl-tRNA(Glu) => (S)-4-Amino-5-oxopentanoate. Reaction R04109. No gene is listed for this step.
Step 2: (S)-4-Amino-5-oxopentanoate => 5-Aminolevulinate. Reaction R02272. No gene is listed for this step.
Step 3: 5-Aminolevulinate => Porphobilinogen. Reaction R00036 (alad), as in step 2 of module M00868.
Step 4: Porphobilinogen => Hydroxymethylbilane. Reaction R00084 (hmbsa, 132860244), as in step 3 of module M00868.
Step 5: Hydroxymethylbilane => Uroporphyrinogen III. Reaction R03165 (uros), as in step 4 of module M00868.
Step 6: Uroporphyrinogen III => Coproporphyrinogen III. Reaction R03197 (urod), as in step 5 of module M00868.
Step 7: Coproporphyrinogen III => Coproporphyrin III. Coproporphyrinogen III + 3 Oxygen <=> Coproporphyrin III + 3 Hydrogen peroxide (R04178, EC 1.3.3.15). Catalysed by protoporphyrinogen/coproporphyrinogen III oxidase: ppox.
Step 8: Coproporphyrin III => Fe-coproporphyrin III. Fe-coproporphyrin III + 2 H+ <=> Coproporphyrin III + Fe2+ (R11329, EC 4.99.1.9). Catalysed by protoporphyrin/coproporphyrin ferrochelatase: fech.
Step 9: Fe-coproporphyrin III => Heme. Reaction R11522. No gene is listed for this step.

Further reactions
  L-Glutamate => L-Glutamyl-tRNA(Glu). tRNA(Glu) + L-Glutamate + ATP <=> L-Glutamyl-tRNA(Glu) + Diphosphate + AMP (R05578, EC 6.1.1.17). Catalysed by glutamyl-tRNA synthetase: ears2 (132839746); bifunctional glutamyl/prolyl-tRNA synthetase: eprs1 (132852617).
  Uroporphyrinogen I => Coproporphyrinogen I. Uroporphyrinogen I <=> Coproporphyrinogen I + 4 CO2 (R04972, EC 4.1.1.37). Catalysed by uroporphyrinogen decarboxylase: urod.
  Heme <=> Biliverdin + Fe2+. Heme + 3 [Reduced NADPH---hemoprotein reductase] + 3 Oxygen <=> Biliverdin + CO + Fe2+ + 3 [Oxidized NADPH---hemoprotein reductase] + 3 H2O (R00311, EC 1.14.14.18). Catalysed by heme oxygenase 1: 132844885, 132844886, 132844889, hmox1a (132861166); heme oxygenase 2: hmox2b (132860610).
  Fe2+ => Fe3+. Oxygen + 4 Fe2+ + 4 H+ <=> 4 Fe3+ + 2 H2O (R00078, EC 1.16.3.1). Catalysed by ferritin heavy chain: 132838572, fth1a (132850379), 132860928, 132860940; ceruloplasmin: cp (132853420); hephaestin: hephl1a (132840086), 132840154, 132863374; frataxin: fxn (132854058).
  Biliverdin => Bilirubin. Bilirubin + NAD+ <=> Biliverdin + NADH + H+ (R02391, EC 1.3.1.24). Catalysed by biliverdin reductase: blvra (132848289); biliverdin reductase / flavin reductase: blvrb (132851041).
  Bilirubin => Bilirubin beta-diglucuronide. 2 UDP-glucuronate + Bilirubin <=> 2 UDP + Bilirubin beta-diglucuronide (R02389, EC 2.4.1.17). Catalysed by glucuronosyltransferase: 132838801, 132839135, 132839136, 132840726, 132840790, 132840797, ugt5g1 (132847986), 132850449, ugt5f1 (132850938), 132857052.
  Bilirubin beta-diglucuronide => D-Urobilinogen. Bilirubin beta-diglucuronide + 2 H2O + 3 Reduced acceptor <=> D-Urobilinogen + 2 D-Glucuronate + 3 Acceptor (R04979, EC 3.2.1.31). Catalysed by beta-glucuronidase: gusb (132841312).
  Biliverdin => Bilirubin. Bilirubin + NADP+ <=> Biliverdin + NADPH + H+ (R02393, EC 1.3.1.24). Catalysed by biliverdin reductase: blvra; biliverdin reductase / flavin reductase: blvrb.
  Heme => Cytochrome c. Cytochrome c <=> Apocytochrome c + Heme (R02480, EC 4.4.1.17). Catalysed by cytochrome c heme-lyase: 132845845, 132857928.
  Heme => Heme O. Heme + H2O + trans,trans-Farnesyl diphosphate <=> Heme O + Diphosphate (R07411, EC 2.5.1.141). Catalysed by heme o synthase: cox10 (132862663).
  Heme O => Heme A. Heme O + H2O + 2 Acceptor <=> Heme A + 2 Reduced acceptor (R07412, EC 1.17.99.9). Catalysed by heme a synthase: cox15 (132841809).

Modules complete in this genome
  Heme biosynthesis, animals and fungi, glycine => heme (M00868)
